MapMan bin: Protein modification > phosphorylation > TKL protein kinase superfamily > RLCK-IX receptor-like protein kinase families
Species: Brassica rapa
Database: MapMan bin assignment (PLAZA 5.0)
Identifier: 18.4.1.39
Parent bin: Protein modification > phosphorylation > TKL protein kinase superfamily
Child terms with annotated genes: Protein modification > phosphorylation > TKL protein kinase superfamily > RLCK-IX receptor-like protein kinase families > receptor-like protein kinase (RLCK-IXa) (3); Protein modification > phosphorylation > TKL protein kinase superfamily > RLCK-IX receptor-like protein kinase families > receptor-like protein kinase (RLCK-IXb) (43)

Protein modification > phosphorylation > TKL protein kinase superfamily > RLCK-IX receptor-like protein kinase families > receptor-like protein kinase (RLCK-IXa) (3):
BraA02t08476Z, BraA06t27099Z, BraA09t35950Z

Protein modification > phosphorylation > TKL protein kinase superfamily > RLCK-IX receptor-like protein kinase families > receptor-like protein kinase (RLCK-IXb) (43):
- BraA01t01596Z
- BraA07t27928Z
- BraA05t19552Z
- BraA09t36388Z
- BraA03t14648Z
- BraA04t16625Z
- BraA03t13843Z
- BraA03t13609Z
- BraA02t09102Z
- BraA09t36389Z
- BraA03t10311Z
- BraA09t41449Z
- BraA10t44642Z
- BraA10t44038Z
- BraA02t06866Z
- BraA05t21755Z
- BraA03t10611Z
- BraA03t15101Z
- BraA02t06304Z
- BraA06t25744Z
- BraA02t08886Z
- BraA07t29357Z
- BraA04t18874Z
- BraA02t09101Z
- BraA07t31918Z
- BraA09t36558Z
- BraA08t35015Z
- BraA10t42988Z
- BraA10t43527Z
- BraA09t41028Z
- BraA08t35051Z
- BraA10t42987Z
- BraA06t24499Z
- BraA06t24431Z
- BraA07t31444Z
- BraA10t42990Z
- BraA06t26161Z
- BraA08t32965Z
- BraA04t17479Z
- BraA06t24951Z
- BraA02t07247Z
- BraA02t05111Z
- BraA03t13841Z
